EMBL GEMs Nocardiopsis xinjiangensis YIM 90004: Purine metabolism
Organism: Nocardiopsis xinjiangensis YIM 90004
3 reactions and 1 gene.
The model file names no subsystems; reactions are grouped by the subsystem or pathway that their identifiers have in BiGG, VMH, KEGG or MetaCyc, so a group may be only a fragment of its pathway.

reaction | equation | compartment | EC | gene rule | PMID
ALLTNt2r: Allantoin transport in via proton symport | Allantoin [extracellular space] + H+ [extracellular space] <-> Allantoin [cytosol] + H+ [cytosol] | several | - | - | -
DADNK: Deoxyadenosine kinase | ATP + Deoxyadenosine -> ADP + DAMP + H+ | cytosol | 2.7.1.76 | - | -
NDPK9: Nucleoside diphosphate kinase  ATPIDP | ATP + IDP -> ADP + ITP | cytosol | 2.7.4.6 | WP_017610100.1 | -